MFNG
Organism: Pan troglodytes
Protein name: Beta-1,3-N-acetylglucosaminyltransferase manic fringe

Receptors in cell-cell communication lists:
1. NOTCH2: listed by ConnectomeDB2025; inferred from the human pair; PMID 11346656